Thymidylate biosynthesis in Paenisporosarcina cavernae K2R23-3

Genome GCF_003595195.1 (Bacilli); 3 of 7 orthologous groups present.

- Dut2, Dimeric dUTPase (COG4508; EC 3.6.1.23): D3873_RS07840 (WP_119883548.1, 161 aa)
- ThyA, Thymidylate synthase (COG0207; EC 2.1.1.45): D3873_RS05925 (WP_119883184.1, 313 aa)
- Tmk, Thymidylate kinase (COG0125; EC 2.7.4.9): D3873_RS13215 (WP_119884430.1, 214 aa)
Not found in this genome: NrdD (COG1328), Dcd (COG0717), Dut (COG0756), ThyX (COG1351)
